Organism: Sandarakinorhabdus fusca. Proteins placed by automatic annotation (unreviewed entries).

Sub-pathway: thiamine phosphate from 4-amino-2-methyl-5-diphosphomethylpyrimidine and 4-methyl-5-(2-phosphoethyl)-thiazole
Step 1 of 1: thiamine phosphate synthase (EC 2.5.1.3). Genes: thiE (F3168_03415, A0A7C9KVL2)
  4-methyl-5-(2-phosphooxyethyl)-thiazole + 4-amino-2-methyl-5-(diphosphooxymethyl)pyrimidine + H(+) = thiamine phosphate + diphosphate [RHEA:22328]
  2-(2-carboxy-4-methylthiazol-5-yl)ethyl phosphate + 4-amino-2-methyl-5-(diphosphooxymethyl)pyrimidine + 2 H(+) = thiamine phosphate + CO2 + diphosphate [RHEA:47848]
  2-[(2R,5Z)-2-carboxy-4-methylthiazol-5(2H)-ylidene]ethyl phosphate + 4-amino-2-methyl-5-(diphosphooxymethyl)pyrimidine + 2 H(+) = thiamine phosphate + CO2 + diphosphate [RHEA:47844]

Sub-pathway: thiamine diphosphate from thiamine phosphate
Step 1 of 1: thiamine-phosphate kinase (EC 2.7.4.16). Genes: thiL (F3168_07555, A0A7C9GNY9)
  thiamine phosphate + ATP = thiamine diphosphate + ADP [RHEA:15913]

Not placed at a step:
Member: phosphomethylpyrimidine synthase (EC 4.1.99.17). Genes: thiC (F3168_02745, A0A7C9GMQ4)
  5-amino-1-(5-phospho-beta-D-ribosyl)imidazole + S-adenosyl-L-methionine = 4-amino-2-methyl-5-(phosphooxymethyl)pyrimidine + CO + 5'-deoxyadenosine + formate + L-methionine + 3 H(+) [RHEA:24840]
Member: thiazole synthase (EC 2.8.1.10). Genes: thiS (F3168_04970, A0A7C9GQR0)
  [ThiS sulfur-carrier protein]-C-terminal-Gly-aminoethanethioate + 2-iminoacetate + 1-deoxy-D-xylulose 5-phosphate = [ThiS sulfur-carrier protein]-C-terminal Gly-Gly + 2-[(2R,5Z)-2-carboxy-4-methylthiazol-5(2H)-ylidene]ethyl phosphate + 2 H2O + H(+) [RHEA:26297]
Other members. Genes: thiD (F3168_04255, A0A7C9GU11)

Pathway: thiamine diphosphate biosynthesis (cofactor biosynthesis) in Sandarakinorhabdus fusca.
